N-Glycan biosynthesis - Salvelinus sp. IW2-2015 (Arctic char)
KEGG pathway salp00510
Organism: Salvelinus sp. IW2-2015 (Arctic char) (Eukaryotes > Animals > Fishes > other Teleostei)
Genes are placed on KEGG's reference pathway by orthology. The organism may not use every step.
Class: Metabolism > Glycan biosynthesis and metabolism

## N-glycan biosynthesis, complex type (module M00075, complete in this genome)
(1) (GlcNAc)3 (Man)5 (Asn)1 => (GlcNAc)3 (Man)3 (Asn)1. G00013 + 2 H2O <=> G00014 + 2 alpha-D-Mannose (R05984, EC 3.2.1.114). Catalysed by alpha-mannosidase II: man2a2 (111952337), man2a1 (111961325), man2a2 (111962448), 111981710.
(2) (GlcNAc)3 (Man)3 (Asn)1 => (GlcNAc)4 (Man)3 (Asn)1. UDP-N-acetyl-D-glucosamine + G00014 <=> UDP + G00015 (R05985, EC 2.4.1.143). Catalysed by alpha-1,6-mannosyl-glycoprotein beta-1,2-N-acetylglucosaminyltransferase: 111954414, 111973071, 112068315, 112068750.
(3) (GlcNAc)4 (Man)3 (Asn)1 => (GlcNAc)5 (Man)3 (Asn)1. UDP-N-acetyl-D-glucosamine + G00015 <=> UDP + G00019 (R05986, EC 2.4.1.144). Catalysed by beta-1,4-mannosyl-glycoprotein beta-1,4-N-acetylglucosaminyltransferase: 111979930, 111981819, 112078815.
(4) From the product of step 2: (GlcNAc)4 (Man)3 (Asn)1 => (GlcNAc)5 (Man)3 (Asn)1. UDP-N-acetyl-D-glucosamine + G00015 <=> UDP + G00020 (R05987, EC 2.4.1.145). Catalysed by alpha-1,3-mannosylglycoprotein beta-1,4-N-acetylglucosaminyltransferase A/B: mgat4a (111959658), 111965711, 111965815, 111967482, mgat4b (111967566), 111979746.
(5) (GlcNAc)5 (Man)3 (Asn)1 => (GlcNAc)6 (Man)3 (Asn)1. UDP-N-acetyl-D-glucosamine + G00020 <=> UDP + G00021 (R05991, EC 2.4.1.155). Catalysed by alpha-1,3(6)-mannosylglycoprotein beta-1,6-N-acetyl-glucosaminyltransferase: 111953416, 111971109; mannosyl alpha-1,6-glycoprotein beta-1,6-N-acetyl-glucosaminyltransferase, isozyme B: 112069103.
(6) (GlcNAc)6 (Man)3 (Asn)1 => (GlcNAc)7 (Man)3 (Asn)1. UDP-N-acetyl-D-glucosamine + G00021 <=> UDP + G00022 (R05992, EC 2.4.1.201). Catalysed by alpha-1,3-mannosylglycoprotein beta-1,4-N-acetylglucosaminyltransferase C: 111952907, 111952978, mgat4c (111962732), 111962745.
(7) From the product of step 2: (GlcNAc)4 (Man)3 (Asn)1 => Core fucose. GDP-L-fucose + G00015 <=> GDP + Core fucose (R05988, EC 2.4.1.68). Catalysed by glycoprotein 6-alpha-L-fucosyltransferase: 111954040, 112075323.
(8) Core fucose => (Gal)2 (GlcNAc)4 (LFuc)1 (Man)3 (Asn)1. 2 UDP-D-galactose + Core fucose <=> 2 UDP + G00017 (R05989, EC 2.4.1.38). Catalysed by beta-1,4-galactosyltransferase 1: 111965773, 111967527, 111971603, 111971604, 112068292; beta-1,4-galactosyltransferase 2: 111956847, 111979246; beta-1,4-galactosyltransferase 3: 111959078, 111965171, b4galt3 (111976535).
(9) (Gal)2 (GlcNAc)4 (LFuc)1 (Man)3 (Asn)1 => DS 3. 2 CMP-N-acetylneuraminate + G00017 <=> 2 CMP + DS 3 (R05990, EC 2.4.3.1). Catalysed by beta-galactoside alpha-2,6-sialyltransferase (sialyltransferase 1): st6gal1 (111950888).

## N-glycan precursor trimming (module M00073, complete in this genome)
(1) (Glc)3 (GlcNAc)2 (Man)9 (Asn)1 => (Glc)2 (GlcNAc)2 (Man)9 (Asn)1. H2O + G00009 <=> beta-D-Glucose + G00171 (R05979, EC 3.2.1.106). Catalysed by mannosyl-oligosaccharide glucosidase: 111958376, 111964400.
(2) (Glc)2 (GlcNAc)2 (Man)9 (Asn)1 => (Glc)1 (GlcNAc)2 (Man)9 (Asn)1. H2O + G00171 <=> D-Glucose + G00010 (R05980, EC 3.2.1.207). Catalysed by mannosyl-oligosaccharide alpha-1,3-glucosidase: ganaba (111964200), ganabb (111965939), 111967266.
(3) (Glc)1 (GlcNAc)2 (Man)9 (Asn)1 => (GlcNAc)2 (Man)9 (Asn)1. H2O + G00010 <=> D-Glucose + G00011 (R05981, EC 3.2.1.207). Catalysed by mannosyl-oligosaccharide alpha-1,3-glucosidase: ganaba, ganabb, 111967266.
(4) (GlcNAc)2 (Man)9 (Asn)1 => (GlcNAc)2 (Man)8 (Asn)1. H2O + G00011 <=> D-Mannose + G10694 (R06722, EC 3.2.1.209). Catalysed by endoplasmic reticulum Man9GlcNAc2 1,2-alpha-mannosidase: 111960863, man1b1a (111963948), man1b1b (111974854), 111974855.
(5) (GlcNAc)2 (Man)8 (Asn)1 => (GlcNAc)2 (Man)5 (Asn)1. G10694 + 3 H2O <=> G00012 + 3 D-Mannose (R12479, EC 3.2.1.113). Catalysed by mannosyl-oligosaccharide alpha-1,2-mannosidase: 111954251, 111955253, 111959136, 111959157, 111959448, man1a1 (111972508), man1a2 (111978806).

## N-glycan precursor biosynthesis (module M00055, partly present)
(1) Dolichyl phosphate => N-Acetyl-D-glucosaminyldiphosphodolichol. UDP-N-acetyl-alpha-D-glucosamine + Dolichyl phosphate <=> UMP + N-Acetyl-D-glucosaminyldiphosphodolichol (R05969, EC 2.7.8.15). Catalysed by UDP-N-acetylglucosamine--dolichyl-phosphate N-acetylglucosaminephosphotransferase: dpagt1 (111950824).
(2) N-Acetyl-D-glucosaminyldiphosphodolichol => N,N'-Chitobiosyldiphosphodolichol. UDP-N-acetyl-D-glucosamine + N-Acetyl-D-glucosaminyldiphosphodolichol <=> UDP + N,N'-Chitobiosyldiphosphodolichol (R05970, EC 2.4.1.141). Catalysed by beta-1,4-N-acetylglucosaminyltransferase: alg13 (111950101), 111964386, zgc:92907 (111967475); beta-1,4-N-acetylglucosaminyltransferase: alg14 (111973298), 112069739.
(3) N,N'-Chitobiosyldiphosphodolichol => (GlcNAc)2 (Man)1 (PP-Dol)1. GDP-D-mannose + N,N'-Chitobiosyldiphosphodolichol <=> GDP + G00003 (R05972, EC 2.4.1.142). Catalysed by beta-1,4-mannosyltransferase: 112075909, alg1 (112075910).
(4) (GlcNAc)2 (Man)1 (PP-Dol)1 => (GlcNAc)2 (Man)2 (PP-Dol)1. GDP-D-mannose + G00003 <=> GDP + G00004 (R05973, EC 2.4.1.132). Catalysed by alpha-1,3/alpha-1,6-mannosyltransferase: alg2 (112076465).
(5) (GlcNAc)2 (Man)2 (PP-Dol)1 => (GlcNAc)2 (Man)3 (PP-Dol)1. GDP-D-mannose + G00004 <=> GDP + G00005 (R06238, EC 2.4.1.257). Catalysed by alpha-1,3/alpha-1,6-mannosyltransferase: alg2.
(6) (GlcNAc)2 (Man)3 (PP-Dol)1 => (GlcNAc)2 (Man)4 (PP-Dol)1. G00005 + GDP-D-mannose <=> G10526 + GDP (R06127, EC 2.4.1.131). Catalysed by alpha-1,2-mannosyltransferase: 111953314, 111953546, 111977861.
(7) (GlcNAc)2 (Man)4 (PP-Dol)1 => (GlcNAc)2 (Man)5 (PP-Dol)1. G10526 + GDP-D-mannose <=> G00006 + GDP (R06128, EC 2.4.1.131). Catalysed by alpha-1,2-mannosyltransferase: 111953314, 111953546, 111977861.
(8) (GlcNAc)2 (Man)5 (PP-Dol)1 => (GlcNAc)2 (Man)6 (PP-Dol)1. Dolichyl phosphate D-mannose + G00006 <=> Dolichyl phosphate + G10595 (R06258, EC 2.4.1.258). Catalysed by alpha-1,3-mannosyltransferase: 111957003, alg3 (111979135).
(9) (GlcNAc)2 (Man)6 (PP-Dol)1 => (GlcNAc)2 (Man)7 (PP-Dol)1. Dolichyl phosphate D-mannose + G10595 <=> Dolichyl phosphate + G10596 (R06259, EC 2.4.1.259). Catalysed by alpha-1,2-mannosyltransferase: 112073179.
(10) (GlcNAc)2 (Man)7 (PP-Dol)1 => (GlcNAc)2 (Man)8 (PP-Dol)1. Dolichyl phosphate D-mannose + G10596 <=> Dolichyl phosphate + G10597 (R06260, EC 2.4.1.260). Catalysed by alpha-1,6-mannosyltransferase: alg12 (111951472).
(11) (GlcNAc)2 (Man)8 (PP-Dol)1 => (GlcNAc)2 (Man)9 (PP-Dol)1. Dolichyl phosphate D-mannose + G10597 <=> Dolichyl phosphate + G00007 (R06261, EC 2.4.1.261). Catalysed by alpha-1,2-mannosyltransferase: 112073179.
(12) From the substrate of step 1: Dolichyl phosphate => Dolichyl beta-D-glucosyl phosphate. Reaction R01005. No gene is listed for this step.
(13) Dolichyl beta-D-glucosyl phosphate + (GlcNAc)2 (Man)9 (PP-Dol)1 => (Glc)1 (GlcNAc)2 (Man)9 (PP-Dol)1. Dolichyl D-glucosyl phosphate + G00007 <=> Dolichyl phosphate + G10598 (R06262, EC 2.4.1.267). Catalysed by alpha-1,3-glucosyltransferase: alg6 (111975298).
(14) (Glc)1 (GlcNAc)2 (Man)9 (PP-Dol)1 => (Glc)2 (GlcNAc)2 (Man)9 (PP-Dol)1. Dolichyl D-glucosyl phosphate + G10598 <=> Dolichyl phosphate + G10599 (R06263, EC 2.4.1.265). Catalysed by alpha-1,3-glucosyltransferase: alg8 (111950072).
(15) (Glc)2 (GlcNAc)2 (Man)9 (PP-Dol)1 => (Glc)3 (GlcNAc)2 (Man)9 (PP-Dol)1. Dolichyl D-glucosyl phosphate + G10599 <=> Dolichyl phosphate + G00008 (R06264, EC 2.4.1.256). Catalysed by alpha-1,2-glucosyltransferase: 111951196, alg10 (111951453).

## Further reactions
* (Glc)3 (GlcNAc)2 (Man)9 (PP-Dol)1 + Protein asparagine => Dolichyl diphosphate + (Glc)3 (GlcNAc)2 (Man)9 (Asn)1. Protein asparagine + G00008 <=> Dolichyl diphosphate + G00009 (R05976, EC 2.4.99.18). Catalysed by dolichyl-diphosphooligosaccharide---protein glycosyltransferase subunit 4: ost4 (111978937); dolichyl-diphosphooligosaccharide---protein glycosyltransferase: 111950419, 111954865, 111955945, 111981700; dolichyl-diphosphooligosaccharide---protein glycosyltransferase subunit 1 (ribophorin I): 111969922, 112071685; dolichyl-diphosphooligosaccharide---protein glycosyltransferase subunit 2 (ribophorin II): 111969669; dolichyl-diphosphooligosaccharide---protein glycosyltransferase subunit DAD1/OST2: 111975723; dolichyl-diphosphooligosaccharide---protein glycosyltransferase subunit DDOST/WBP1: ddost (111976554); dolichyl-diphosphooligosaccharide---protein glycosyltransferase subunit MAGT1/TUSC3: magt1 (112078104); transmembrane protein 258: tmem258 (111958549).
* Dolichol => Dolichyl phosphate. CTP + Dolichol <=> CDP + Dolichyl phosphate (R01018, EC 2.7.1.108). Catalysed by dolichol kinase: dolk (111961883).
* GDP-mannose + Dolichyl phosphate => Dolichyl phosphate D-mannose. GDP-mannose + Dolichyl phosphate <=> GDP + Dolichyl phosphate D-mannose (R01009, EC 2.4.1.83). Catalysed by dolichol-phosphate mannosyltransferase: dpm1 (111966430), 111977218; dolichol phosphate-mannose biosynthesis regulatory protein: 111961888; dolichol-phosphate mannosyltransferase subunit 3: dpm3 (111955307), 111955701.
* (GlcNAc)2 (Man)5 (Asn)1 => (GlcNAc)3 (Man)5 (Asn)1. UDP-N-acetyl-D-glucosamine + G00012 <=> UDP + G00013 (R05983, EC 2.4.1.101). Catalysed by alpha-1,3-mannosyl-glycoprotein beta-1,2-N-acetylglucosaminyltransferase: 111959023, 111965165, mgat1b (112068833).
* Dolichyl diphosphate => Dolichyl phosphate. Dolichyl diphosphate + H2O <=> Dolichyl phosphate + Orthophosphate (R01004, EC 3.6.1.43). Catalysed by dolichyldiphosphatase: dolpp1 (111961118), 112080665.
* Polyprenol => Dolichol. Dolichol + NADP+ <=> Polyprenol + NADPH + H+ (R12299, EC 1.3.1.94). Catalysed by 3-oxo-5-alpha-steroid 4-dehydrogenase 3 / polyprenol reductase: srd5a3 (111972319).
* Polyprenol => ditrans,polycis-Polyprenal. Polyprenol + NAD+ <=> ditrans,polycis-Polyprenal + NADH + H+ (R13402, EC 1.1.1.441). Catalysed by polyprenol dehydrogenase [NAD(P)H]: 111953414, 111970950, 111971454.
* ditrans,polycis-Polyprenal => Dolichal. Dolichal + NADP+ <=> ditrans,polycis-Polyprenal + NADPH + H+ (R13444, EC 1.3.1.94). Catalysed by 3-oxo-5-alpha-steroid 4-dehydrogenase 3 / polyprenol reductase: srd5a3.
* Dolichal => Dolichol. Dolichol + NADP+ <=> Dolichal + NADPH + H+ (R13403, EC 1.1.1.441). Catalysed by polyprenol dehydrogenase [NAD(P)H]: 111953414, 111970950, 111971454.

## Interactions and regulation (reference wiring, genes placed by orthology)
* man1b1a group (man1b1a, man1b1b, 111960863 [MAN1B], 111974855 [MAN1B]) is linked to man1a1 group (man1a1, man1a2, 111954251 [MAN1A_C], 111955253 [MAN1A_C], 111959136 [MAN1A_C], 111959157 [MAN1A_C], 111959448 [MAN1A_C]) (relation type not given).
* man1a1 group is linked to mgat1b/111959023 [MGAT1]/111965165 [MGAT1] (relation type not given).

## Other genes on the map
* 111953561: beta-galactoside alpha-2,6-sialyltransferase 2 [K00779; EC 2.4.3.1]
* 111959690: beta-galactoside alpha-2,6-sialyltransferase 2-like isoform X1 [K00779; EC 2.4.3.1]
* 111970910: beta-galactoside alpha-2,6-sialyltransferase 2 isoform X1 [K00779; EC 2.4.3.1]
* 111979892: beta-galactoside alpha-2,6-sialyltransferase 2 isoform X1 [K00779; EC 2.4.3.1]

## Modules complete in this genome
* N-glycosylation by oligosaccharyltransferase (M00072)
* N-glycan precursor trimming (M00073)
* N-glycan biosynthesis, complex type (M00075)
